AGORA2 Paeniclostridium sordellii SSCC33587: Butanoate metabolism
Organism: Paeniclostridium sordellii SSCC33587
7 reactions and 5 genes.
Reactions are grouped by the subsystem they have in other AGORA2 strains.

reaction | equation | compartment | EC | gene rule | PMID
3HBCOAE: (S)-3-Hydroxybutanoyl-coa[c] 3-epimerase | (S)-3-hydroxybutanoyl-CoA(4-) <=> (R)-3-hydroxybutanoyl-CoA(4-) | cytoplasm | 5.1.2.3 | - | -
ACOAD1i: acyl-CoA dehydrogenase (butanoyl-CoA) | crotonoyl-CoA(4-) + proton + Nicotinamide adenine dinucleotide - reduced => Butanoyl-CoA + Nicotinamide adenine dinucleotide | cytoplasm | - | Paeniclostridium_sordellii_SSCC33587__.RAST.CDS.2877 | -
BTCOADH: Conversion of crotonoyl-CoA to butyryl-CoA by Bcd-Etf complex | crotonoyl-CoA(4-) + Oxidized ferredoxin + 2 proton + 2 Nicotinamide adenine dinucleotide - reduced <=> Butanoyl-CoA + Reduced ferredoxin + 2 Nicotinamide adenine dinucleotide | cytoplasm | - | - | -
PBUTT: Phosphate butyryltransferase (EC 2.3.1.19) | Butanoyl-CoA + hydrogenphosphate <=> Butanoyl phosphate + Coenzyme A | cytoplasm | 2.3.1.19 | Paeniclostridium_sordellii_SSCC33587__.RAST.CDS.2929 or Paeniclostridium_sordellii_SSCC33587__.RAST.CDS.3015 | -
BUTKr: Butyrate kinase, reversible | ATP + Butyrate <=> ADP + Butanoyl phosphate | cytoplasm | 2.7.2.7 | Paeniclostridium_sordellii_SSCC33587__.RAST.CDS.2220 or Paeniclostridium_sordellii_SSCC33587__.RAST.CDS.3016 | -
FDNADOX_H: Ferredoxin:NAD oxidoreductase, generating a proton motive force | Reduced ferredoxin [cytoplasm] + Nicotinamide adenine dinucleotide [cytoplasm] <=> Oxidized ferredoxin [cytoplasm] + proton [extracellular] + Nicotinamide adenine dinucleotide - reduced [cytoplasm] | several | 1.18.1.3 | - | -
HMGL: Hydroxymethylglutaryl-CoA lyase | Hydroxymethylglutaryl-CoA => Acetoacetate + Acetyl-CoA | cytoplasm | 4.1.3.4 | - | -